MapMan bin: Cell cycle organisation > organellar DNA replication > type-Ia DNA topoisomerase
Species: Zoysia japonica ssp. nagirizaki
Database: MapMan bin assignment (PLAZA 5.0)
Identifier: 13.5.4
Parent bin: Cell cycle organisation > organellar DNA replication

Genes assigned to this bin (1):
- Zjn_sc00131.1.g01010.1.sm.mkhc
